phytol salvage pathway

Organism: Capsella grandiflora
Source: CgrandifloraCyc enzyme list, placed on PMN pathways by enzyme name (computationally predicted pathway/genome database)

Identifier: PWY-5107
Synonyms: phytyl-PP biosynthesis (from phytol); phytyl-diphosphate biosynthesis (from phytol)
Pathway class: Diterpenoid Biosynthesis
Linked pathways: phytyl diphosphate -> vitamin E biosynthesis (tocopherols) -> phylloquinol biosynthesis; phytol -> chlorophyll a degradation I
Evidence in the reference record: experimental
References: PMID 16306049, 16361393

Summary (from the reference record of this pathway):
General Information: During senescence chlorophyll is degraded by chlorophyllase. This results in the release of large amounts of chlorophyllide and phytol. Although the degradation pathway of chlorophyllide (see chlorophyll a degradation I) has been the subject of a number of studies, the fate of phytol is not so clear. It has been shown that chlorophyll degradation is linked to vitamin E biosynthesis (tocopherols) during senescence, prompting the hypothesis that phytol released from chlorophyll might be channeled into tocopherol synthesis via a salvage pathway. This view was further supported by the phenotype of the Arabidopsis phytol kinase mutant vte5-1. Blocking the first step of phytol salvage, the mutant seed tocopherol levels were reduced to 20% of the wild type[PMID 16361393]. Feeding experiments of Arabidopsis seedlings with radioactive phytol have indeed shown that, besides chlorophyll, free phytol is incorporated into tocopherol and a variety of undefined lipid esters [PMID 16306049]. Moreover, although it is unlikely that large amounts of phytol released from chlorophyll degradation be incorporated into phylloquinone, this compound was nevertheless identified as a product of phytol recycling along with the other lipid esters [PMID 16306049]. Enzymatic steps: Although both enzyme activities required for this pathway (phytol kinase and phytyl-P kinase activities) have been detected in plants, only the enzymes catalyzing the phytol kinase reaction has been isolated: a mutant involved in tocopherol biosynthesis in Arabidopsis (vte5-1) has been shown to be affected in phytyl-P formation. The gene affected by the mutation was subsequently shown to encode a protein with phytol kinase activity when heterologously expressed in E. coli[PMID 16361393].

Steps:
1. phytol + CTP => H+ + phytyl monophosphate + CDP (EC 2.7.1.182; RXN-7683)
   enzyme: phytol kinase, encoded by Cagra.9217s0028
2. phytyl monophosphate + a nucleoside triphosphate => phytyl diphosphate + a nucleoside diphosphate (EC 2.7.4; RXN-7763)
   no enzyme is linked to this step in the database

Genes (1): Cagra.9217s0028
